L-methionine biosynthesis via de novo pathway in Climacteris rufus

Class: Amino-acid biosynthesis. Proteins placed by automatic annotation (unreviewed entries).

Sub-pathway: L-methionine from L-homocysteine (MetH route)
Step 1 of 1: methionine synthase (EC 2.1.1.13). Genes: Mtr_1 (CLIRUF_R14207, A0A7K6R6R8)
  (6S)-5-methyl-5,6,7,8-tetrahydrofolate + L-homocysteine = (6S)-5,6,7,8-tetrahydrofolate + L-methionine [RHEA:11172]

Not placed at a step:
Other members. Genes: Bhmt (CLIRUF_R13174, A0A7K6Q8S2)
